Organism: Herbihabitans rhizosphaerae. Proteins placed by automatic annotation (unreviewed entries).

Member: phosphoenolpyruvate carboxykinase (GTP) (EC 4.1.1.32). Genes: pckG (EV193_105283, A0A4Q7KMF5)
  oxaloacetate + GTP = phosphoenolpyruvate + GDP + CO2 [RHEA:10388]
Member: fructose-bisphosphatase (EC 3.1.3.11). Genes: EV193_101262 (A0A4Q7L586)
  beta-D-fructose 1,6-bisphosphate + H2O = beta-D-fructose 6-phosphate + phosphate [RHEA:11064]
Member: triose-phosphate isomerase (EC 5.3.1.1). Genes: tpiA (EV193_11848, A0A4Q7KC69)
  D-glyceraldehyde 3-phosphate = dihydroxyacetone phosphate [RHEA:18585]

Pathway: gluconeogenesis (carbohydrate biosynthesis) in Herbihabitans rhizosphaerae.
